Glycine biosynthesis in Parvimonas micra

Class: Amino-acid biosynthesis. Proteins placed by automatic annotation (unreviewed entries).

Sub-pathway: glycine from L-serine
Step 1 of 1: glycine hydroxymethyltransferase (EC 2.1.2.1). Genes: glyA (NW74_03360, A0A0B4S119)
  (6R)-5,10-methylene-5,6,7,8-tetrahydrofolate + glycine + H2O = (6S)-5,6,7,8-tetrahydrofolate + L-serine [RHEA:15481]
